ABC transporters - Methanocaldococcus jannaschii
KEGG pathway mja02010
Organism: Methanocaldococcus jannaschii (Prokaryotes > Archaea > Methanobacteriota > Methanocaldococcus)
Derived from the reference map by orthology, which does not show that the pathway is active here.
Class: Environmental Information Processing > Membrane transport

[Interactions and regulation (reference wiring, genes placed by orthology)]
* Orthophosphate is linked to the complex of MJ_1012 [pstB] + MJ_1013 [pstA] + MJ_1014 [pstC] + MJ_1015 [pstS] (relation type not given).
* Molybdate/Tungstate is linked to the complex of MJ_1367 [wtpC] + MJ_1368 [wtpB] + MJ_1186 [wtpA] (relation type not given).
* Alkanesulfonate is linked to the complex of MJ_0412 [ssuB] + MJ_0413 [ssuC] + MJ_1181 [ssuA] (relation type not given).
* L-Valine/L-Leucine/L-Isoleucine is linked to the complex of MJ_1268 [livF] + MJ_1267 [livG] + MJ_1270 [livM] + MJ_1269 [livH] + MJ_1266 [livK] (relation type not given).
* Cobalt ion is linked to the complex of MJ_1089 [cbiQ]/MJ_1571 [cbiQ] + MJ_1091 [cbiM]/MJ_1569 [cbiM] + MJ_1088 [cbiO]/MJ_1572 [cbiO] + MJ_1090 [cbiN]/MJ_1570 [cbiN] (relation type not given).
* Nickel is linked to the complex of MJ_1089 [cbiQ]/MJ_1571 [cbiQ] + MJ_1091 [cbiM]/MJ_1569 [cbiM] + MJ_1088 [cbiO]/MJ_1572 [cbiO] (relation type not given).

[Genes]
* MJ_1186: conserved hypothetical protein [K15495]
* MJ_1368: sulfate transport system permease protein (cysT) [K15496]
* MJ_1367: sulfate transport ATP-binding protein (cysA) [K15497; EC 7.3.2.5, 7.3.2.6]
* MJ_1181: hypothetical protein [K15553]
* MJ_0413: nitrate transporter protein (nrtB) homolog (cmpB) [K15554]
* MJ_0412: nitrate transporter protein (nrtC) homolog (cmpC) [K15555; EC 7.6.2.14]
* MJ_1015: periplasmic phosphate-binding protein (pstS) [K02040]
* MJ_1014: phosphate transport system permease protein C (pstC) [K02037]
* MJ_1013: phosphate transport system permease protein A (pstA) [K02038]
* MJ_1012: phosphate specific transport complex component (pstB) [K02036; EC 7.3.2.1]
* MJ_1266: high-affinity branched-chain amino acid transport protein (braC) [K01999]
* MJ_1269: high-affinity branched-chain amino acid transport protein (braD) [K01997]
* MJ_1270: high-affinity branched-chain amino acid transport protein (braE) [K01998]
* MJ_1267: high-affinity branched-chain amino acid transport ATP-binding protein (braF) [K01995]
* MJ_1268: high-affinity branched-chain amino acid transport ATP-binding protein (braG) [K01996]
* MJ_1090: cobalt transport protein (cbiN) [K02009]
* MJ_1570: hypothetical protein [K02009]
* MJ_1091: cobalamin biosynthesis protein (cbiM) [K02007]
* MJ_1569: cobalamin biosynthesis protein (cbiM) [K02007]
* MJ_1089: cobalt transport protein (cbiQ) [K02008]
* MJ_1571: cobalt transport protein (cbiQ) [K02008]
* MJ_1088: cobalt transport ATP-binding protein (cbiO) [K02006]
* MJ_1572: cobalt transport ATP-binding protein (cbiO) [K02006]
